Organism: Ramlibacter tataouinensis TTB310. Proteins placed by automatic annotation (unreviewed entries).

Sub-pathway: (S)-tetrahydrodipicolinate from L-aspartate
Step 1 of 4: aspartate kinase (EC 2.7.2.4). Genes: lysC (Rta_15450, F5Y4Y0)
  L-aspartate + ATP = 4-phospho-L-aspartate + ADP [RHEA:23776]
Step 2 of 4: aspartate-semialdehyde dehydrogenase (EC 1.2.1.11). Genes: asd (Rta_28180, F5Y5N7)
  L-aspartate 4-semialdehyde + phosphate + NADP(+) = 4-phospho-L-aspartate + NADPH + H(+) [RHEA:24284]
Step 3 of 4: 4-hydroxy-tetrahydrodipicolinate synthase (EC 4.3.3.7). Genes: dapA (Rta_07370, F5XXL5), dapA (Rta_25700, F5Y2X2)
  L-aspartate 4-semialdehyde + pyruvate = (2S,4S)-4-hydroxy-2,3,4,5-tetrahydrodipicolinate + H2O + H(+) [RHEA:34171]
Step 4 of 4: 4-hydroxy-tetrahydrodipicolinate reductase (EC 1.17.1.8). Genes: dapB (Rta_02280, F5Y414)
  (S)-2,3,4,5-tetrahydrodipicolinate + NADP(+) + H2O = (2S,4S)-4-hydroxy-2,3,4,5-tetrahydrodipicolinate + NADPH + H(+) [RHEA:35331]
  (S)-2,3,4,5-tetrahydrodipicolinate + NAD(+) + H2O = (2S,4S)-4-hydroxy-2,3,4,5-tetrahydrodipicolinate + NADH + H(+) [RHEA:35323]

Sub-pathway: LL-2,6-diaminopimelate from (S)-tetrahydrodipicolinate (succinylase route)
Step 1 of 3: 2,3,4,5-tetrahydropyridine-2,6-dicarboxylate N-succinyltransferase (EC 2.3.1.117). Genes: dapD (Rta_20990, F5XYL7)
  (S)-2,3,4,5-tetrahydrodipicolinate + succinyl-CoA + H2O = (S)-2-succinylamino-6-oxoheptanedioate + CoA [RHEA:17325]
Step 3 of 3: succinyl-diaminopimelate desuccinylase (EC 3.5.1.18). Genes: dapE (Rta_21010, F5XYL9)
  N-succinyl-(2S,6S)-2,6-diaminopimelate + H2O = (2S,6S)-2,6-diaminopimelate + succinate [RHEA:22608]

Sub-pathway: DL-2,6-diaminopimelate from LL-2,6-diaminopimelate
Step 1 of 1: diaminopimelate epimerase (EC 5.1.1.7). Genes: dapF (Rta_09500, F5XZK6)
  (2S,6S)-2,6-diaminopimelate = meso-2,6-diaminopimelate [RHEA:15393]

Sub-pathway: L-lysine from DL-2,6-diaminopimelate
Step 1 of 1: diaminopimelate decarboxylase (EC 4.1.1.20). Genes: lysA (Rta_07930, F5XY81)
  meso-2,6-diaminopimelate + H(+) = L-lysine + CO2 [RHEA:15101]

Pathway: L-lysine biosynthesis via DAP pathway (amino-acid biosynthesis) in Ramlibacter tataouinensis TTB310.
